MapMan bin: Cell cycle organisation > organelle division > plastid division > FtsZ ring placement > assembly regulator (PARC6)
Species: Cenchrus purpureus
Database: MapMan bin assignment (PLAZA 5.0)
Identifier: 13.6.1.2.6
Parent bin: Cell cycle organisation > organelle division > plastid division > FtsZ ring placement

Genes assigned to this bin (2):
- GWHGAORA063608
- GWHGAORA020690
